One subsystem of 2666100.4 (emmamglass/PATHGENN), a genome-scale metabolic model of Neisseria brasiliensis: 5 reactions and 5 genes.
The model file names no subsystems; reactions are grouped by the subsystem or pathway that their identifiers have in BiGG, VMH, KEGG or MetaCyc, so a group may be only a fragment of its pathway.
Gene identifiers with a prefix, such as dex:HWD60_13890, appear to be sequence matches in KEGG and can belong to other species.

- 3-Hydroxypropanoyl-CoA <-> Acrylyl-CoA + H2O in the cytosol. 3-Hydroxypropionyl-CoA hydro-lyase (EC 4.2.1.116, 4.2.1.17), encoded by dex:HWD60_13890.
- Acrylyl-CoA + FADH2 -> FAD + Propionyl-CoA in the cytosol. Propanoyl-Coa:(Acceptor) 2,3-Oxidoreductase (EC 1.3.99.3), encoded by sht:KO02_16130.
- L-Aspartate + H+ -> beta-Alanine + CO2 in the cytosol. L-Aspartate 1-Carboxy-Lyase (Beta-Alanine-Forming) (EC 4.1.1.11, 4.1.1.15), encoded by nbl:GJV52_10980.
- beta-Alanine + Pantoate + ATP -> PPi + AMP + 2 H+ + PAN in the cytosol. Pantoate:Beta-Alanine Ligase (Amp-Forming) (EC 6.3.2.1), encoded by nbl:GJV52_11930.
- 3-Aminopropanal + H2O + NAD <-> NADH + 2 H+ + beta-Alanine in the cytosol. 3-aminopropanal:NAD+ oxidoreductase (EC 1.2.1.-, 1.2.1.19, 1.2.1.3), encoded by nbl:GJV52_00495.

Genes: nbl:GJV52_11930, dex:HWD60_13890, nbl:GJV52_10980, nbl:GJV52_00495, sht:KO02_16130

Subsystem: beta-Alanine metabolism